Organism: Acer truncatum
Source: MapMan bin assignment (PLAZA 5.0)

Genes assigned to this bin (8):
Atru.chr13.1328, Atru.chr1.3247, Atru.chr13.1370, Atru.chr13.1374, Atru.chr11.1129, Atru.chr13.1331, Atru.chr13.1326, Atru.chr13.1372

MapMan bin: Protein biosynthesis > organelle machinery > mitochondrial ribosome > small ribosomal subunit proteome > component mtRPS13 or psRPS13
Identifier: 17.7.1.2.11
Parent bin: Protein biosynthesis > organelle machinery > mitochondrial ribosome > small ribosomal subunit proteome
